AGORA2 Brevundimonas diminuta 470 4: Lysine metabolism
Organism: Brevundimonas diminuta 470 4
10 reactions and 13 genes.

reaction | equation | compartment | EC | gene rule | PMID
4-hydroxy-tetrahydrodipicolinate synthase | L-Aspartate 4-semialdehyde + Pyruvate <=> 4-hydroxy-tetrahydrodipicolinate + H2O + H+ | cytosol | - | 1035191.3.1224.peg or 1035191.3.262.peg or 1035191.3.412.peg | -
4-hydroxy-tetrahydrodipicolinate reductase | 4-hydroxy-tetrahydrodipicolinate + H+ + NADH <=> H2O + NAD+ + 2,3,4,5-Tetrahydrodipicolinate | cytosol | - | 1035191.3.2293.peg | -
tetrahydrodipicolinate succinylase | H2O + Succinyl-CoA + 2,3,4,5-Tetrahydrodipicolinate => CoA + N-Succinyl-2-L-amino-6-oxoheptanedioate | cytosol | 2.3.1.117 | 1035191.3.2517.peg | -
Lysine biosynthesis AAA pathway 2/AcetylCoA to Lysine | N2-Acetyl-L-aminoadipyl-delta-phosphate + NADPH => N2-Acetyl-L-aminoadipate semialdehyde + NADP+ + phosphate | cytosol | - | g.29103.CDS.1556 | -
N-acetyl-L,L-diaminopimelate deacetylase | H2O + N6-Acetyl-LL-2,6-diaminoheptanedioate <=> LL-2,6-Diaminoheptanedioate + Acetate | cytosol | 3.5.1.47 | 1035191.3.1938_17.peg | -
diaminopimelate decarboxylase | meso-2,6-Diaminoheptanedioate + H+ => CO2 + L-lysine | cytosol | 4.1.1.20 | g.29103.CDS.2060 | -
lysine decarboxylase | H+ + L-lysine => 1,5-Diaminopentane + CO2 | cytosol | 4.1.1.18 | g.29103.CDS.2976 | -
N6-(L-1,3-Dicarboxypropyl)-L-lysine:NAD+ oxidoreductase | H2O + NAD+ + L-saccharopinate(1-) <=> 2-Oxoglutarate + H+ + L-lysine + NADH | cytosol | 1.5.1.7 | g.29103.CDS.3063 | -
Acetyl-L,L-diaminopimelate aminotransferase | 2-Oxoglutarate + N6-Acetyl-LL-2,6-diaminoheptanedioate <=> N Acetyl L 2 amino 6 oxopimelate + L-glutamate | cytosol | 2.6.1.- | 1035191.3.676.peg or 1035191.3.807.peg | -
succinyl-diaminopimelate desuccinylase | H2O + N-Succinyl-LL-2,6-diaminoheptanedioate => LL-2,6-Diaminoheptanedioate + Succinate | cytosol | 3.5.1.18 | 1035191.3.288.peg | -